Organism: Asanoa hainanensis. Proteins placed by automatic annotation (unreviewed entries).

Member: UDP-N-acetylglucosamine diphosphorylase (EC 2.7.7.23); glucosamine-1-phosphate N-acetyltransferase (EC 2.3.1.157). Genes: glmU (SAMN05421812_103676, A0A239KQ74)
  N-acetyl-alpha-D-glucosamine 1-phosphate + UTP + H(+) = UDP-N-acetyl-alpha-D-glucosamine + diphosphate [RHEA:13509]
  alpha-D-glucosamine 1-phosphate + acetyl-CoA = N-acetyl-alpha-D-glucosamine 1-phosphate + CoA + H(+) [RHEA:13725]

Pathway: LPS lipid A biosynthesis (bacterial outer membrane biogenesis) in Asanoa hainanensis.
